Metabolism of xenobiotics by cytochrome P450 - Pogona vitticeps (central bearded dragon)
KEGG pathway pvt00980
Organism: Pogona vitticeps (central bearded dragon) (Eukaryotes > Animals > Reptiles > Squamata)
The steps and any description are KEGG's general ones. This genome's genes are matched to them by orthology.
Class: Metabolism > Xenobiotics biodegradation and metabolism

Reactions
(1R,2S)-Naphthalene 1,2-oxide => (1R)-Hydroxy-(2R)-glutathionyl-1,2-dihydronaphthalene. (1R,2S)-Naphthalene 1,2-oxide + Glutathione <=> (1R)-Hydroxy-(2R)-glutathionyl-1,2-dihydronaphthalene (R07002, EC 2.5.1.18). Catalysed by glutathione S-transferase: 110070044, 110071524, 110071737, GSTO1 (110076648), 110081252, 110081254, 110081961, 110081962, 110081974, 110085299, MGST1 (110087115), 110087987, MGST3 (110089354), 110090242, 110090243, 110090244; glutathione S-transferase kappa 1: 110070144, 110070151, 110071484; glutathione S-transferase P: GSTP1 (110078372).
(1R,2S)-Naphthalene 1,2-oxide => 1,2-Dihydronaphthalene-1,2-diol. (1R,2S)-Naphthalene 1,2-oxide + H2O <=> 1,2-Dihydronaphthalene-1,2-diol (R07013, EC 3.3.2.9). Catalysed by microsomal epoxide hydrolase: EPHX1 (110075401).
1,2-Dihydronaphthalene-1,2-diol => Naphthalene-1,2-diol. 1,2-Dihydronaphthalene-1,2-diol + NADP+ <=> Naphthalene-1,2-diol + NADPH + H+ (R07015, EC 1.3.1.20). Catalysed by dihydrodiol dehydrogenase / D-xylose 1-dehydrogenase (NADP): 110078474, 110078540, 110078568.
(1S,2R)-Naphthalene 1,2-oxide => (1R)-Glutathionyl-(2R)-hydroxy-1,2-dihydronaphthalene. (1S,2R)-Naphthalene 1,2-oxide + Glutathione <=> (1R)-Glutathionyl-(2R)-hydroxy-1,2-dihydronaphthalene (R07003, EC 2.5.1.18). Catalysed by glutathione S-transferase: 110070044, 110071524, 110071737, GSTO1, 110081252, 110081254, 110081961, 110081962, 110081974, 110085299, MGST1, 110087987, MGST3, 110090242, 110090243, 110090244; glutathione S-transferase kappa 1: 110070144, 110070151, 110071484; glutathione S-transferase P: GSTP1.
(1S,2R)-Naphthalene 1,2-oxide => (1S)-Hydroxy-(2S)-glutathionyl-1,2-dihydronaphthalene. (1S,2R)-Naphthalene 1,2-oxide + Glutathione <=> (1S)-Hydroxy-(2S)-glutathionyl-1,2-dihydronaphthalene (R07004, EC 2.5.1.18). Catalysed by glutathione S-transferase: 110070044, 110071524, 110071737, GSTO1, 110081252, 110081254, 110081961, 110081962, 110081974, 110085299, MGST1, 110087987, MGST3, 110090242, 110090243, 110090244; glutathione S-transferase kappa 1: 110070144, 110070151, 110071484; glutathione S-transferase P: GSTP1.
(1S,2R)-Naphthalene 1,2-oxide => 1,2-Dihydronaphthalene-1,2-diol. (1S,2R)-Naphthalene 1,2-oxide + H2O <=> 1,2-Dihydronaphthalene-1,2-diol (R07014, EC 3.3.2.9). Catalysed by microsomal epoxide hydrolase: EPHX1.
1-Nitronaphthalene-7,8-oxide => 1-Nitro-7-hydroxy-8-glutathionyl-7,8-dihydronaphthalene. 1-Nitronaphthalene-7,8-oxide + Glutathione <=> 1-Nitro-7-hydroxy-8-glutathionyl-7,8-dihydronaphthalene (R07023, EC 2.5.1.18). Catalysed by glutathione S-transferase: 110070044, 110071524, 110071737, GSTO1, 110081252, 110081254, 110081961, 110081962, 110081974, 110085299, MGST1, 110087987, MGST3, 110090242, 110090243, 110090244; glutathione S-transferase kappa 1: 110070144, 110070151, 110071484; glutathione S-transferase P: GSTP1.
1-Nitronaphthalene-7,8-oxide => 1-Nitro-7-glutathionyl-8-hydroxy-7,8-dihydronaphthalene. 1-Nitronaphthalene-7,8-oxide + Glutathione <=> 1-Nitro-7-glutathionyl-8-hydroxy-7,8-dihydronaphthalene (R07024, EC 2.5.1.18). Catalysed by glutathione S-transferase: 110070044, 110071524, 110071737, GSTO1, 110081252, 110081254, 110081961, 110081962, 110081974, 110085299, MGST1, 110087987, MGST3, 110090242, 110090243, 110090244; glutathione S-transferase kappa 1: 110070144, 110070151, 110071484; glutathione S-transferase P: GSTP1.
1-Nitronaphthalene-5,6-oxide => 1-Nitro-5-hydroxy-6-glutathionyl-5,6-dihydronaphthalene. 1-Nitronaphthalene-5,6-oxide + Glutathione <=> 1-Nitro-5-hydroxy-6-glutathionyl-5,6-dihydronaphthalene (R07025, EC 2.5.1.18). Catalysed by glutathione S-transferase: 110070044, 110071524, 110071737, GSTO1, 110081252, 110081254, 110081961, 110081962, 110081974, 110085299, MGST1, 110087987, MGST3, 110090242, 110090243, 110090244; glutathione S-transferase kappa 1: 110070144, 110070151, 110071484; glutathione S-transferase P: GSTP1.
1-Nitronaphthalene-5,6-oxide => 1-Nitro-5-glutathionyl-6-hydroxy-5,6-dihydronaphthalene. 1-Nitronaphthalene-5,6-oxide + Glutathione <=> 1-Nitro-5-glutathionyl-6-hydroxy-5,6-dihydronaphthalene (R07026, EC 2.5.1.18). Catalysed by glutathione S-transferase: 110070044, 110071524, 110071737, GSTO1, 110081252, 110081254, 110081961, 110081962, 110081974, 110085299, MGST1, 110087987, MGST3, 110090242, 110090243, 110090244; glutathione S-transferase kappa 1: 110070144, 110070151, 110071484; glutathione S-transferase P: GSTP1.
1-Nitronaphthalene-5,6-oxide => 1-Nitro-5,6-dihydroxy-dihydronaphthalene. 1-Nitronaphthalene-5,6-oxide + H2O <=> 1-Nitro-5,6-dihydroxy-dihydronaphthalene (R07027, EC 3.3.2.9). Catalysed by microsomal epoxide hydrolase: EPHX1.
Bromobenzene-3,4-oxide => 3,4-Dihydro-3-hydroxy-4-S-glutathionyl bromobenzene. Bromobenzene-3,4-oxide + Glutathione <=> 3,4-Dihydro-3-hydroxy-4-S-glutathionyl bromobenzene (R07069, EC 2.5.1.18). Catalysed by glutathione S-transferase: 110070044, 110071524, 110071737, GSTO1, 110081252, 110081254, 110081961, 110081962, 110081974, 110085299, MGST1, 110087987, MGST3, 110090242, 110090243, 110090244; glutathione S-transferase kappa 1: 110070144, 110070151, 110071484; glutathione S-transferase P: GSTP1.
Bromobenzene-3,4-oxide => Bromobenzene-3,4-dihydrodiol. Bromobenzene-3,4-oxide + H2O <=> Bromobenzene-3,4-dihydrodiol (R07071, EC 3.3.2.9). Catalysed by microsomal epoxide hydrolase: EPHX1.
Bromobenzene-2,3-oxide => 2,3-Dihydro-2-S-glutathionyl-3-hydroxy bromobenzene. Bromobenzene-2,3-oxide + Glutathione <=> 2,3-Dihydro-2-S-glutathionyl-3-hydroxy bromobenzene (R07070, EC 2.5.1.18). Catalysed by glutathione S-transferase: 110070044, 110071524, 110071737, GSTO1, 110081252, 110081254, 110081961, 110081962, 110081974, 110085299, MGST1, 110087987, MGST3, 110090242, 110090243, 110090244; glutathione S-transferase kappa 1: 110070144, 110070151, 110071484; glutathione S-transferase P: GSTP1.
Bromobenzene-2,3-oxide => Bromobenzene-2,3-dihydrodiol. Bromobenzene-2,3-oxide + H2O <=> Bromobenzene-2,3-dihydrodiol (R07072, EC 3.3.2.9). Catalysed by microsomal epoxide hydrolase: EPHX1.
Benzo[a]pyrene => Benzo[a]pyrene-4,5-oxide + Benzo[a]pyrene-9,10-oxide + Benzo[a]pyrene-7,8-oxide. Benzo[a]pyrene + NADPH + Oxygen + H+ <=> Benzo[a]pyrene-9,10-oxide + NADP+ + H2O (R07079, EC 1.14.14.1). Catalysed by cytochrome P450 family 1 subfamily B1: CYP1B1 (110083935).
Benzo[a]pyrene-7,8-oxide => Benzo[a]pyrene-7,8-dihydrodiol. Benzo[a]pyrene-7,8-oxide + H2O <=> Benzo[a]pyrene-7,8-dihydrodiol (R07082, EC 3.3.2.9). Catalysed by microsomal epoxide hydrolase: EPHX1.
Benzo[a]pyrene-7,8-dihydrodiol => 7,8-Dihydro-7-hydroxy-8-S-glutathionyl-benzo[a]pyrene. Benzo[a]pyrene-7,8-dihydrodiol + Glutathione <=> 7,8-Dihydro-7-hydroxy-8-S-glutathionyl-benzo[a]pyrene + H2O (R07084, EC 2.5.1.18). Catalysed by glutathione S-transferase: 110070044, 110071524, 110071737, GSTO1, 110081252, 110081254, 110081961, 110081962, 110081974, 110085299, MGST1, 110087987, MGST3, 110090242, 110090243, 110090244; glutathione S-transferase kappa 1: 110070144, 110070151, 110071484; glutathione S-transferase P: GSTP1.
Benzo[a]pyrene-7,8-dihydrodiol => Benzo[a]pyrene-7,8-dihydrodiol-9,10-oxide. Benzo[a]pyrene-7,8-dihydrodiol + NADPH + Oxygen + H+ <=> Benzo[a]pyrene-7,8-dihydrodiol-9,10-oxide + NADP+ + H2O (R07085, EC 1.14.14.1). Catalysed by cytochrome P450 family 1 subfamily B1: CYP1B1.
9-Hydroxybenzo[a]pyrene => 9-Hydroxybenzo[a]pyrene-4,5-oxide. 9-Hydroxybenzo[a]pyrene + NADPH + Oxygen + H+ <=> 9-Hydroxybenzo[a]pyrene-4,5-oxide + NADP+ + H2O (R07087, EC 1.14.14.1). Catalysed by cytochrome P450 family 1 subfamily B1: CYP1B1.
Benzo[a]pyrene-4,5-oxide => 4,5-Dihydro-4-hydroxy-5-S-glutathionyl-benzo[a]pyrene. Benzo[a]pyrene-4,5-oxide + Glutathione <=> 4,5-Dihydro-4-hydroxy-5-S-glutathionyl-benzo[a]pyrene (R07083, EC 2.5.1.18). Catalysed by glutathione S-transferase: 110070044, 110071524, 110071737, GSTO1, 110081252, 110081254, 110081961, 110081962, 110081974, 110085299, MGST1, 110087987, MGST3, 110090242, 110090243, 110090244; glutathione S-transferase kappa 1: 110070144, 110070151, 110071484; glutathione S-transferase P: GSTP1.
Benzo[a]pyrene => Benzo[a]pyrene-4,5-oxide + Benzo[a]pyrene-9,10-oxide + Benzo[a]pyrene-7,8-oxide. Benzo[a]pyrene + NADPH + Oxygen + H+ <=> Benzo[a]pyrene-7,8-oxide + NADP+ + H2O (R07080, EC 1.14.14.1). Catalysed by cytochrome P450 family 1 subfamily B1: CYP1B1.
Benzo[a]pyrene => Benzo[a]pyrene-4,5-oxide + Benzo[a]pyrene-9,10-oxide + Benzo[a]pyrene-7,8-oxide. Benzo[a]pyrene + NADPH + Oxygen + H+ <=> Benzo[a]pyrene-4,5-oxide + NADP+ + H2O (R07081, EC 1.14.14.1). Catalysed by cytochrome P450 family 1 subfamily B1: CYP1B1.
2,2-Dichloroacetaldehyde => S-(2,2-Dichloro-1-hydroxy)ethyl glutathione. 2,2-Dichloroacetaldehyde + Glutathione <=> S-(2,2-Dichloro-1-hydroxy)ethyl glutathione (R07091, EC 2.5.1.18). Catalysed by glutathione S-transferase: 110070044, 110071524, 110071737, GSTO1, 110081252, 110081254, 110081961, 110081962, 110081974, 110085299, MGST1, 110087987, MGST3, 110090242, 110090243, 110090244; glutathione S-transferase kappa 1: 110070144, 110070151, 110071484; glutathione S-transferase P: GSTP1.
1,1-Dichloroethylene epoxide => 2-(S-Glutathionyl)acetyl chloride. 1,1-Dichloroethylene epoxide + Glutathione <=> 2-(S-Glutathionyl)acetyl chloride + Hydrochloric acid (R07092, EC 2.5.1.18). Catalysed by glutathione S-transferase: 110070044, 110071524, 110071737, GSTO1, 110081252, 110081254, 110081961, 110081962, 110081974, 110085299, MGST1, 110087987, MGST3, 110090242, 110090243, 110090244; glutathione S-transferase kappa 1: 110070144, 110070151, 110071484; glutathione S-transferase P: GSTP1.
2-(S-Glutathionyl)acetyl chloride => 2-(S-Glutathionyl)acetyl glutathione. 2-(S-Glutathionyl)acetyl chloride + Glutathione <=> 2-(S-Glutathionyl)acetyl glutathione + Hydrochloric acid (R07094, EC 2.5.1.18). Catalysed by glutathione S-transferase: 110070044, 110071524, 110071737, GSTO1, 110081252, 110081254, 110081961, 110081962, 110081974, 110085299, MGST1, 110087987, MGST3, 110090242, 110090243, 110090244; glutathione S-transferase kappa 1: 110070144, 110070151, 110071484; glutathione S-transferase P: GSTP1.
Chloroacetyl chloride => S-(2-Chloroacetyl)glutathione. Chloroacetyl chloride + Glutathione <=> S-(2-Chloroacetyl)glutathione + Hydrochloric acid (R07093, EC 2.5.1.18). Catalysed by glutathione S-transferase: 110070044, 110071524, 110071737, GSTO1, 110081252, 110081254, 110081961, 110081962, 110081974, 110085299, MGST1, 110087987, MGST3, 110090242, 110090243, 110090244; glutathione S-transferase kappa 1: 110070144, 110070151, 110071484; glutathione S-transferase P: GSTP1.
Chloral hydrate => Trichloroacetate. Chloral hydrate + NAD+ <=> Trichloroacetate + NADH + H+ (R07104, EC 1.2.1.5). Catalysed by aldehyde dehydrogenase (NAD(P)+): ALDH3B1 (110085672).
Chloral hydrate => Trichloroethanol. Chloral hydrate + NADH + H+ <=> Trichloroethanol + NAD+ + H2O (R07105, EC 1.1.1.1). Catalysed by S-(hydroxymethyl)glutathione dehydrogenase / alcohol dehydrogenase: 110083974; alcohol dehydrogenase 1/7: 110083967, 110083973, 110083976, 110083977, 110091497, 110091498.
Trichloroethanol <=> Trichloroethanol glucuronide. Trichloroethanol + UDP-glucuronate <=> Trichloroethanol glucuronide + UDP (R07106, EC 2.4.1.17). Catalysed by glucuronosyltransferase: 110070666, 110086102, 110086107, 110086331.
Trichloroethene => S-(1,2-Dichlorovinyl)glutathione. Trichloroethene + Glutathione <=> S-(1,2-Dichlorovinyl)glutathione + Hydrochloric acid (R07100, EC 2.5.1.18). Catalysed by glutathione S-transferase: 110070044, 110071524, 110071737, GSTO1, 110081252, 110081254, 110081961, 110081962, 110081974, 110085299, MGST1, 110087987, MGST3, 110090242, 110090243, 110090244; glutathione S-transferase kappa 1: 110070144, 110070151, 110071484; glutathione S-transferase P: GSTP1.
2-Bromoacetaldehyde => S-(Formylmethyl)glutathione. 2-Bromoacetaldehyde + Glutathione <=> S-(Formylmethyl)glutathione + Hydrobromic acid (R07116, EC 2.5.1.18). Catalysed by glutathione S-transferase: 110070044, 110071524, 110071737, GSTO1, 110081252, 110081254, 110081961, 110081962, 110081974, 110085299, MGST1, 110087987, MGST3, 110090242, 110090243, 110090244; glutathione S-transferase kappa 1: 110070144, 110070151, 110071484; glutathione S-transferase P: GSTP1.
1,2-Dibromoethane => Glutathione episulfonium ion. 1,2-Dibromoethane + Glutathione + H+ <=> Glutathione episulfonium ion + 2 Hydrobromic acid (R07113, EC 2.5.1.18). Catalysed by glutathione S-transferase: 110070044, 110071524, 110071737, GSTO1, 110081252, 110081254, 110081961, 110081962, 110081974, 110085299, MGST1, 110087987, MGST3, 110090242, 110090243, 110090244; glutathione S-transferase kappa 1: 110070144, 110070151, 110071484; glutathione S-transferase P: GSTP1.
Aflatoxin B1-exo-8,9-epoxide => Aflatoxin B1exo-8,9-epoxide-GSH. Aflatoxin B1-exo-8,9-epoxide + Glutathione <=> Aflatoxin B1exo-8,9-epoxide-GSH (R09409, EC 2.5.1.18). Catalysed by glutathione S-transferase: 110070044, 110071524, 110071737, GSTO1, 110081252, 110081254, 110081961, 110081962, 110081974, 110085299, MGST1, 110087987, MGST3, 110090242, 110090243, 110090244; glutathione S-transferase kappa 1: 110070144, 110070151, 110071484; glutathione S-transferase P: GSTP1.
Aflatoxin B1-exo-8,9-epoxide => Aflatoxin B1 diol. Aflatoxin B1-exo-8,9-epoxide + H2O <=> Aflatoxin B1 diol (R09410, EC 3.3.2.9). Catalysed by microsomal epoxide hydrolase: EPHX1.
7,12-Dimethylbenz[a]anthracene => 1a,11b-Dihydro-4,9-dimethylbenz[a]anthra[3,4-b]oxirene. 7,12-Dimethylbenz[a]anthracene + Oxygen + NADPH + H+ <=> 1a,11b-Dihydro-4,9-dimethylbenz[a]anthra[3,4-b]oxirene + H2O + NADP+ (R09416, EC 1.14.14.1). Catalysed by cytochrome P450 family 1 subfamily B1: CYP1B1.
1a,11b-Dihydro-4,9-dimethylbenz[a]anthra[3,4-b]oxirene => trans-3,4-Dihydro-3,4-dihydroxy-7,12-dimethylbenz[a]anthracene. 1a,11b-Dihydro-4,9-dimethylbenz[a]anthra[3,4-b]oxirene + H2O <=> trans-3,4-Dihydro-3,4-dihydroxy-7,12-dimethylbenz[a]anthracene (R09417, EC 3.3.2.9). Catalysed by microsomal epoxide hydrolase: EPHX1.
trans-3,4-Dihydro-3,4-dihydroxy-7,12-dimethylbenz[a]anthracene => (1aalpha,2beta,3alpha,11calpha)-1a,2,3,11c-Tetrahydro-6,11-dimethylbenzo[6,7]phenanthro[3,4-b]oxirene-2,3-diol. trans-3,4-Dihydro-3,4-dihydroxy-7,12-dimethylbenz[a]anthracene + Oxygen + NADPH + H+ <=> (1aalpha,2beta,3alpha,11calpha)-1a,2,3,11c-Tetrahydro-6,11-dimethylbenzo[6,7]phenanthro[3,4-b]oxirene-2,3-diol + H2O + NADP+ (R09418, EC 1.14.14.1). Catalysed by cytochrome P450 family 1 subfamily B1: CYP1B1.
4-(N-Nitrosomethylamino)-1-(3-pyridyl)-1-butanone => 4-(Methylnitrosamino)-1-(3-pyridyl)-1-butanol. 4-(N-Nitrosomethylamino)-1-(3-pyridyl)-1-butanone + NADPH + H+ <=> 4-(Methylnitrosamino)-1-(3-pyridyl)-1-butanol + NADP+ (R09420, EC 1.1.1.146, 1.1.1.184). Catalysed by carbonyl reductase 1: 110076821, 110076832; corticosteroid 11-beta-dehydrogenase isozyme 1: HSD11B1 (110072366), HSD11B1L (110079276), 110081926.
Links 4-(Methylnitrosamino)-1-(3-pyridyl)-1-butanol and 4-(Methylnitrosamino)-1-(3-pyridyl)-1-butanol glucuronide. 4-(Methylnitrosamino)-1-(3-pyridyl)-1-butanol + UDP-glucuronate <=> 4-(Methylnitrosamino)-1-(3-pyridyl)-1-butanol glucuronide + UDP (R09426, EC 2.4.1.17). Catalysed by glucuronosyltransferase: 110070666, 110086102, 110086107, 110086331.
Links 4-(Methylnitrosamino)-1-(3-pyridyl)-1-butanol and NNAL-N-glucuronide. 4-(Methylnitrosamino)-1-(3-pyridyl)-1-butanol + UDP-glucuronate <=> NNAL-N-glucuronide + UDP (R09427, EC 2.4.1.17). Catalysed by glucuronosyltransferase: 110070666, 110086102, 110086107, 110086331.
7,12-Dimethylbenz[a]anthracene => 7,12-Dimethylbenz[a]anthracene 5,6-oxide. 7,12-Dimethylbenz[a]anthracene + Oxygen + NADPH + H+ <=> 7,12-Dimethylbenz[a]anthracene 5,6-oxide + H2O + NADP+ (R09442, EC 1.14.14.1). Catalysed by cytochrome P450 family 1 subfamily B1: CYP1B1.
7,12-Dimethylbenz[a]anthracene 5,6-oxide => trans-5,6-Dihydro-5,6-dihydroxy-7,12-dimethylbenz[a]anthracene. 7,12-Dimethylbenz[a]anthracene 5,6-oxide + H2O <=> trans-5,6-Dihydro-5,6-dihydroxy-7,12-dimethylbenz[a]anthracene (R09443, EC 3.3.2.9). Catalysed by microsomal epoxide hydrolase: EPHX1.
